Amino acid metabolism > biosynthesis > shikimate family > shikimate pathway > 3-dehydroquinate dehydratase and shikimate dehydrogenase
Eragrostis curvula, MapMan bin assignment (PLAZA 5.0)

Identifier: 4.1.5.1.3
Parent bin: Amino acid metabolism > biosynthesis > shikimate family > shikimate pathway

Genes assigned to this bin (3):
- EJB05_01319
- EJB05_30431
- EJB05_30432
